PWY66-429 in Pylaiella littoralis
Subsystem of phaeogem Pylaiella littoralis, a genome-scale metabolic model of Pylaiella littoralis. It holds 4 reactions and 19 genes.

1. Acetyl-CoA:carbon-dioxide ligase (ADP-forming) (ACETYL-COA-CARBOXYLTRANSFER-RXN)
   ATP + acetyl-CoA + hydrogencarbonate -> ADP + phosphate + malonyl-CoA + H+  (cytosol)
   Genes: (P_littoralis_Contig218_88_1) or (P_littoralis_Contig297_63_5) or (P_littoralis_Contig288_76_2) or (P_littoralis_Contig173_61_1) or (P_littoralis_Contig182_105_7)

2. malonyl-ACP:[acyl-carrier-protein] transferase (MALONYL-COA-ACP-TRANSACYL-RXN)
   malonyl-CoA + a soluble [acyl-carrier protein] -> CoA + a malonyl-[acp]  (cytosol)
   Genes: P_littoralis_Contig158_49_1

3. Acyl-[acyl-carrier-protein]:malonyl-[acyl-carrier-protein] (3-OXOACYL-ACP-SYNTH-BASE-RXN)
   an acetyl-[acp] + a malonyl-[acp] + H+ -> a soluble [acyl-carrier protein] + an acetoacetyl-[acp] + CO2  (cytosol)
   Genes: (P_littoralis_Contig641_13_2) or (P_littoralis_Contig139_106_1) or (P_littoralis_Contig40_142_2) or (P_littoralis_Contig438_14_266) or (P_littoralis_Contig24_35_2) or (P_littoralis_Contig139_110_1) or (P_littoralis_Contig1091_10_3) or (P_littoralis_Contig40_142_2 and P_littoralis_Contig139_106_1) or (P_littoralis_Contig1115_1_2)

4. acetyl-CoA:[acyl-carrier-protein] S-acetyltransferase (ACP-S-ACETYLTRANSFER-RXN)
   acetyl-CoA + a soluble [acyl-carrier protein] <-> CoA + an acetyl-[acp]  (cytosol)
   Genes: (P_littoralis_Contig504_47_2) or (P_littoralis_Contig69_7_1) or (P_littoralis_Contig15_198_2) or (P_littoralis_Contig353_6_1) or (P_littoralis_Contig133_91_5)

Genes: P_littoralis_Contig641_13_2, P_littoralis_Contig139_106_1, P_littoralis_Contig40_142_2, P_littoralis_Contig438_14_266, P_littoralis_Contig24_35_2, P_littoralis_Contig139_110_1, P_littoralis_Contig1091_10_3, P_littoralis_Contig1115_1_2, P_littoralis_Contig218_88_1, P_littoralis_Contig297_63_5, P_littoralis_Contig288_76_2, P_littoralis_Contig173_61_1, P_littoralis_Contig182_105_7, P_littoralis_Contig504_47_2, P_littoralis_Contig69_7_1, P_littoralis_Contig15_198_2, P_littoralis_Contig353_6_1, P_littoralis_Contig133_91_5, P_littoralis_Contig158_49_1